Coenzyme A biosynthesis in Edaphobacillus lindanitolerans

Class: Cofactor biosynthesis. Proteins placed by automatic annotation (unreviewed entries).

Sub-pathway: CoA from (R)-pantothenate
Step 1 of 5: pantothenate kinase (EC 2.7.1.33). Genes: coaX (SAMN05428946_2995, A0A1U7PU09)
  (R)-pantothenate + ATP = (R)-4'-phosphopantothenate + ADP + H(+) [RHEA:16373]
Step 3 of 5: phosphopantothenoylcysteine decarboxylase (EC 4.1.1.36); phosphopantothenate--cysteine ligase (CTP) (EC 6.3.2.5). Genes: coaBC (SAMN05428946_0248, A0A1U7PL33)
  N-[(R)-4-phosphopantothenoyl]-L-cysteine + H(+) = (R)-4'-phosphopantetheine + CO2 [RHEA:16793]
  (R)-4'-phosphopantothenate + L-cysteine + CTP = N-[(R)-4-phosphopantothenoyl]-L-cysteine + CMP + diphosphate + H(+) [RHEA:19397]
Step 4 of 5: pantetheine-phosphate adenylyltransferase (EC 2.7.7.3). Genes: coaD (SAMN05428946_0301, A0A1U7PJH3)
  (R)-4'-phosphopantetheine + ATP + H(+) = 3'-dephospho-CoA + diphosphate [RHEA:19801]
Step 5 of 5: dephospho-CoA kinase (EC 2.7.1.24). Genes: coaE (SAMN05428946_1769, A0A1U7PQ83)
  3'-dephospho-CoA + ATP = ADP + CoA + H(+) [RHEA:18245]
